A KEGG organism pathway
Organism: Pyrococcus horikoshii (Prokaryotes > Archaea > Methanobacteriota > Pyrococcus)
Genes are placed on KEGG's reference pathway by orthology. The organism may not use every step.

## Genes
- PH0687: 840aa long hypothetical cell division control protein (transitional endoplasmic reticulum ATPase) [K13525]
- PH1840: 798aa long hypothetical transitional endoplasmic reticulum ATPase [K13525]
- PH1842: 172aa long hypothetical protein [K13993]
- PH0961: 275aa long hypothetical translation initiation factor eIF-2 alpha chain [K03237]

This pathway is Protein processing in endoplasmic reticulum - Pyrococcus horikoshii.
KEGG pathway pho04141
Class: Genetic Information Processing > Folding, sorting and degradation
